Photosynthesis > photophosphorylation > chlororespiration > NADH dehydrogenase-like (NDH) complex > assembly and maintenance > ndhA-specific mRNA splicing factor
Marchantia polymorpha, MapMan bin assignment (PLAZA 5.0)

Identifier: 1.1.8.1.6.1
Parent bin: Photosynthesis > photophosphorylation > chlororespiration > NADH dehydrogenase-like (NDH) complex > assembly and maintenance

Genes assigned to this bin (1):
- Mapoly0002s0014
